Lipoprotein biosynthesis (N-acyl transfer) in Cellvibrio mixtus

Class: Protein modification. Proteins placed by automatic annotation (unreviewed entries).

Member: apolipoprotein N-acyltransferase (EC 2.3.1.269). Genes: lnt (CBP51_01370, A0A266Q8P1)
  N-terminal S-1,2-diacyl-sn-glyceryl-L-cysteinyl-[lipoprotein] + a glycerophospholipid = N-acyl-S-1,2-diacyl-sn-glyceryl-L-cysteinyl-[lipoprotein] + a 2-acyl-sn-glycero-3-phospholipid + H(+) [RHEA:48228]
